A KEGG organism pathway
Organism: Stegodyphus dumicola (Eukaryotes > Animals > other Arthropods > Chelicerates)
Genes are placed on KEGG's reference pathway by orthology. The organism may not use every step.

[Reaction sequence 1]
1) Propanoyl-CoA => (S)-Methylmalonyl-CoA. ATP + Propanoyl-CoA + HCO3- <=> ADP + Orthophosphate + (S)-Methylmalonyl-CoA (R01859, EC 6.4.1.3). Catalysed by propionyl-CoA carboxylase alpha subunit: 118195613; propionyl-CoA carboxylase beta subunit: LOC118196811 (118196811).
2) (S)-Methylmalonyl-CoA <=> (R)-Methylmalonyl-CoA. (R)-Methylmalonyl-CoA <=> (S)-Methylmalonyl-CoA (R02765, EC 5.1.99.1). Catalysed by methylmalonyl-CoA/ethylmalonyl-CoA epimerase: 118195429.
3) (R)-Methylmalonyl-CoA <=> Succinyl-CoA (R00833, EC 5.4.99.2). Catalysed by methylmalonyl-CoA mutase: 118193909.

[Reaction sequence 2 (genes listed for only part of it)]
1) Propanoyl-CoA <=> Propenoyl-CoA. Electron-transferring flavoprotein + Propanoyl-CoA <=> Reduced electron-transferring flavoprotein + Propenoyl-CoA (R04432, EC 1.3.8.1). Catalysed by butyryl-CoA dehydrogenase: 118192139, Arc42 (118194106). Alternatively: Propanoyl-CoA + Oxygen <=> Propenoyl-CoA + Hydrogen peroxide (R12356, EC 1.3.3.6). Catalysed by acyl-CoA oxidase: LOC118201230 (118201230), LOC118203496 (118203496), LOC118198333 (118198333), 118199451.
2) Propenoyl-CoA <=> 3-Hydroxypropionyl-CoA. 3-Hydroxypropionyl-CoA <=> Propenoyl-CoA + H2O (R03045, EC 4.2.1.17). Catalysed by enoyl-CoA hydratase: 118196555; enoyl-CoA hydratase / long-chain 3-hydroxyacyl-CoA dehydrogenase: Mtpalpha (118188550).
3) 3-Hydroxypropionyl-CoA => 3-Hydroxypropanoate. 3-Hydroxypropanoate + CoA <=> 3-Hydroxypropionyl-CoA + H2O (R03158, EC 3.1.2.4). Catalysed by 3-hydroxyisobutyryl-CoA hydrolase: Hibch (118194167).
4) 3-Hydroxypropanoate <=> 3-Oxopropanoate. Reaction R01608. No gene is listed for this step.
5) 3-Oxopropanoate => Acetyl-CoA. 3-Oxopropanoate + CoA + NAD+ <=> Acetyl-CoA + CO2 + NADH + H+ (R00705, EC 1.2.1.18, 1.2.1.27). Catalysed by malonate-semialdehyde dehydrogenase (acetylating) / methylmalonate-semialdehyde dehydrogenase: 118201506. Alternatively: 3-Oxopropanoate + CoA + NADP+ <=> Acetyl-CoA + CO2 + NADPH + H+ (R00706, EC 1.2.1.18). Catalysed by malonate-semialdehyde dehydrogenase (acetylating) / methylmalonate-semialdehyde dehydrogenase: 118201506.

[Further reactions]
* Propanoyl-CoA <=> Propionyladenylate. Propionyladenylate + CoA <=> AMP + Propanoyl-CoA (R00926, EC 6.2.1.1). Catalysed by acetyl-CoA synthetase: LOC118205469 (118205469), LOC118195810 (118195810), LOC118199882 (118199882).
* Propionyladenylate <=> Propanoate. ATP + Propanoate <=> Diphosphate + Propionyladenylate (R01354, EC 6.2.1.1). Catalysed by acetyl-CoA synthetase: LOC118205469, LOC118195810, LOC118199882.
* Thiamin diphosphate + 2-Oxobutanoate => 2-(alpha-Hydroxypropyl)thiamine diphosphate. 2-Oxobutanoate + Thiamin diphosphate <=> 2-(alpha-Hydroxypropyl)thiamine diphosphate + CO2 (R10996, EC 1.2.4.4). Catalysed by 2-oxoisovalerate dehydrogenase E1 component subunit alpha: BckdhA (118192653); 2-oxoisovalerate dehydrogenase E1 component subunit beta: BckdhB (118193943).
* 2-(alpha-Hydroxypropyl)thiamine diphosphate + Enzyme N6-(lipoyl)lysine <=> Enzyme N6-(S-propyldihydrolipoyl)lysine + Thiamin diphosphate (R10997, EC 1.2.4.4). Catalysed by 2-oxoisovalerate dehydrogenase E1 component subunit alpha: BckdhA; 2-oxoisovalerate dehydrogenase E1 component subunit beta: BckdhB.
* Enzyme N6-(S-propyldihydrolipoyl)lysine => Enzyme N6-(dihydrolipoyl)lysine + Propanoyl-CoA. Propanoyl-CoA + Enzyme N6-(dihydrolipoyl)lysine <=> CoA + Enzyme N6-(S-propyldihydrolipoyl)lysine (R10998, EC 2.3.1.168). Catalysed by 2-oxoisovalerate dehydrogenase E2 component (dihydrolipoyl transacylase): Dbct (118197215).
* Enzyme N6-(dihydrolipoyl)lysine => Enzyme N6-(lipoyl)lysine. Enzyme N6-(dihydrolipoyl)lysine + NAD+ <=> Enzyme N6-(lipoyl)lysine + NADH + H+ (R07618, EC 1.8.1.4). Catalysed by dihydrolipoyl dehydrogenase: 118197087.
* beta-Alanine <=> 3-Oxopropanoate. beta-Alanine + 2-Oxoglutarate <=> 3-Oxopropanoate + L-Glutamate (R00908, EC 2.6.1.19). Catalysed by 4-aminobutyrate aminotransferase / (S)-3-amino-2-methylpropionate transaminase: Gabat (118190841).
* Acetyl-CoA => Malonyl-CoA. ATP + Acetyl-CoA + HCO3- <=> ADP + Orthophosphate + Malonyl-CoA (R00742, EC 6.4.1.2). Catalysed by acetyl-CoA carboxylase / biotin carboxylase 1: ACC (118186151).
* Malonyl-CoA => Acetyl-CoA. Malonyl-CoA <=> Acetyl-CoA + CO2 (R00233, EC 4.1.1.9). Catalysed by malonyl-CoA decarboxylase: 118192245, 118183173.
* (S)-Methylmalonate semialdehyde => Propanoyl-CoA. (S)-Methylmalonate semialdehyde + CoA + NAD+ <=> Propanoyl-CoA + CO2 + NADH + H+ (R00935, EC 1.2.1.27). Catalysed by malonate-semialdehyde dehydrogenase (acetylating) / methylmalonate-semialdehyde dehydrogenase: 118201506.
* Succinate <=> Succinyl-CoA. GTP + Succinate + CoA <=> GDP + Orthophosphate + Succinyl-CoA (R00432, EC 6.2.1.4). Catalysed by succinyl-CoA synthetase beta subunit: ScsbetaG (118183139).

Name of this pathway: Propanoate metabolism - Stegodyphus dumicola
KEGG pathway sdm00640
Class: Metabolism > Carbohydrate metabolism

[Modules complete in this genome]
* Propanoyl-CoA metabolism, propanoyl-CoA => succinyl-CoA (M00741)
